L-lysine biosynthesis via DAP pathway in Tissierella creatinophila DSM 6911

Class: Amino-acid biosynthesis. Proteins placed by automatic annotation (unreviewed entries).

Sub-pathway: (S)-tetrahydrodipicolinate from L-aspartate
Step 1 of 4: aspartate kinase (EC 2.7.2.4). Genes: yclM_2 (TICRE_24770, A0A1U7M2V6), yclM_1 (TICRE_17440, A0A1U7M4X0), lysC (TICRE_06930, A0A1U7M7K8)
  L-aspartate + ATP = 4-phospho-L-aspartate + ADP [RHEA:23776]
Step 2 of 4: aspartate-semialdehyde dehydrogenase (EC 1.2.1.11). Genes: asd (TICRE_24780, A0A1U7M2W1)
  L-aspartate 4-semialdehyde + phosphate + NADP(+) = 4-phospho-L-aspartate + NADPH + H(+) [RHEA:24284]
Step 3 of 4: 4-hydroxy-tetrahydrodipicolinate synthase (EC 4.3.3.7). Genes: dapA_2 (TICRE_17470, A0A1U7M528), dapA_1 (TICRE_06940, A0A1U7M7K1)
  L-aspartate 4-semialdehyde + pyruvate = (2S,4S)-4-hydroxy-2,3,4,5-tetrahydrodipicolinate + H2O + H(+) [RHEA:34171]
Step 4 of 4: 4-hydroxy-tetrahydrodipicolinate reductase (EC 1.17.1.8). Genes: dapB (TICRE_17460, A0A1U7M565)
  (S)-2,3,4,5-tetrahydrodipicolinate + NAD(+) + H2O = (2S,4S)-4-hydroxy-2,3,4,5-tetrahydrodipicolinate + NADH + H(+) [RHEA:35323]
  (S)-2,3,4,5-tetrahydrodipicolinate + NADP(+) + H2O = (2S,4S)-4-hydroxy-2,3,4,5-tetrahydrodipicolinate + NADPH + H(+) [RHEA:35331]

Sub-pathway: DL-2,6-diaminopimelate from (S)-tetrahydrodipicolinate
Step 1 of 1: diaminopimelate dehydrogenase (EC 1.4.1.16). Genes: ddh (TICRE_17450, A0A1U7M590)
  meso-2,6-diaminopimelate + NADP(+) + H2O = (S)-2-amino-6-oxoheptanedioate + NH4(+) + NADPH + H(+) [RHEA:13561]

Sub-pathway: L-lysine from DL-2,6-diaminopimelate
Step 1 of 1: diaminopimelate decarboxylase (EC 4.1.1.20). Genes: lysA (TICRE_17430, A0A1U7M4Z4)
  meso-2,6-diaminopimelate + H(+) = L-lysine + CO2 [RHEA:15101]
